Lipoprotein biosynthesis (diacylglyceryl transfer) in Aquamicrobium aerolatum DSM 21857

Class: Protein modification. Proteins placed by automatic annotation (unreviewed entries).

Member: phosphatidylglycerol--prolipoprotein diacylglyceryl transferase (EC 2.5.1.145). Genes: lgt (SAMN03080618_01671, A0A1I3M581)
  L-cysteinyl-[prolipoprotein] + a 1,2-diacyl-sn-glycero-3-phospho-(1'-sn-glycerol) = an S-1,2-diacyl-sn-glyceryl-L-cysteinyl-[prolipoprotein] + sn-glycerol 1-phosphate + H(+) [RHEA:56712]
